Clusters of the STRING functional association network
Organism: Streptomyces olivochromogenes
Each line gives the genes, then the name.

KUN48947.1 (Fatty acid-binding protein); AQJ27_29805 (Derived by automated computational analysis using gene prediction meth); KUN41352.1 (NADP oxidoreductase); KUN41214.1 (HxlR family transcriptional regulator); KUN41215.1 (NADP oxidoreductase); KUN34043.1 (Hypothetical protein) -> Mixed, incl. Endomembrane system, and Calycin
KUN47439.1 (Hypothetical protein); KUN47440.1 (Hypothetical protein); KUN47441.1 (Hypothetical protein); KUN47443.1 (Hypothetical protein); KUN47444.1 (Hypothetical protein) -> Mixed, incl. Galactose-binding-like domain superfamily
KUN49946.1 (Cation transporter); KUN49815.1 (Hypothetical protein); KUN49947.1 (Hypothetical protein); KUN45587.1 (Hypothetical protein); KUN45588.1 (Hypothetical protein); rnj (Ribonuclease); KUN43361.1 (Phosphohydrolase); KUN43362.1 (Transcriptional regulator); KUN43363.1 (Hypothetical protein); KUN43364.1 (Hypothetical protein); KUN42335.1 (ArsR family transcriptional regulator); KUN42423.1 (Cation diffusion facilitator family transporter); KUN39565.1 (Transcriptional regulator); KUN39524.1 (ArsR family transcriptional regulator) -> Mixed, incl. Exoribonuclease activity, and Cation efflux family
KUN49946.1 (Cation transporter); KUN49815.1 (Hypothetical protein); KUN49947.1 (Hypothetical protein); KUN42335.1 (ArsR family transcriptional regulator); KUN42423.1 (Cation diffusion facilitator family transporter); KUN39565.1 (Transcriptional regulator); KUN39524.1 (ArsR family transcriptional regulator) -> Mixed, incl. Cation efflux family, and 3-5-exoribonuclease activity
KUN45587.1 (Hypothetical protein); KUN45588.1 (Hypothetical protein); rnj (Ribonuclease); KUN43361.1 (Phosphohydrolase); KUN43362.1 (Transcriptional regulator); KUN43363.1 (Hypothetical protein); KUN43364.1 (Hypothetical protein) -> Mixed, incl. HDIG domain, and Exoribonuclease activity
KUN48688.1 (Hypothetical protein); KUN48742.1 (MFS transporter); KUN48691.1 (3-oxoacyl-ACP reductase); KUN48692.1 (Hypothetical protein); KUN48442.1 (Hypothetical protein); KUN48443.1 (RpiR family transcriptional regulator); KUN48602.1 (Hypothetical protein); KUN44129.1 (Hypothetical protein); KUN44130.1 (Hypothetical protein); KUN44131.1 (Hypothetical protein); KUN44132.1 (Short-chain dehydrogenase); KUN44133.1 (Hypothetical protein) -> Mostly uncharacterized, incl. Luciferase, and Calmodulin binding
KUN44129.1 (Hypothetical protein); KUN44130.1 (Hypothetical protein); KUN44131.1 (Hypothetical protein); KUN44132.1 (Short-chain dehydrogenase); KUN44133.1 (Hypothetical protein) -> Mixed, incl. Luciferase, and Transcription regulators MarR/SlyA-like
KUN49372.1 (Succinate dehydrogenase); sdhA (Part of four member succinate dehydrogenase enzyme complex that forms ); KUN49374.1 (Succinate dehydrogenase); KUN49452.1 (Succinate dehydrogenase); sucD (succinyl-CoA synthetase subunit alpha); sucC2 (succinyl-CoA synthetase subunit beta); KUN47067.1 (Succinate dehydrogenase); KUN47068.1 (Succinate dehydrogenase); KUN47069.1 (Part of four member fumarate reductase enzyme complex FrdABCD which ca); KUN47070.1 (Succinate dehydrogenase); sucD-2 (succinyl-CoA synthetase subunit alpha); sucC1 (succinyl-CoA synthetase subunit beta); aspA (Aspartate ammonia-lyase); KUN46203.1 (Fumarate hydratase); KUN46230.1 (Catalyzes the fumarate and succinate interconversion); sdhA-2 (Part of four member succinate dehydrogenase enzyme complex that forms ) -> Citrate cycle (TCA cycle)
KUN49452.1 (Succinate dehydrogenase); KUN47067.1 (Succinate dehydrogenase); KUN47068.1 (Succinate dehydrogenase); KUN47069.1 (Part of four member fumarate reductase enzyme complex FrdABCD which ca); KUN47070.1 (Succinate dehydrogenase); sucD-2 (succinyl-CoA synthetase subunit alpha); sucC1 (succinyl-CoA synthetase subunit beta); aspA (Aspartate ammonia-lyase); KUN46203.1 (Fumarate hydratase); KUN46230.1 (Catalyzes the fumarate and succinate interconversion); sdhA-2 (Part of four member succinate dehydrogenase enzyme complex that forms ) -> Mixed, incl. FAD-dependent oxidoreductase SdhA/FrdA/AprA, and Succinate dehydrogenase/fumarate reductase iron-sulphur protein
KUN49943.1 (Hypothetical protein); KUN49944.1 (Hypothetical protein); KUN49970.1 (DNA-binding protein); KUN49727.1 (Hypothetical protein); KUN49636.1 (Hypothetical protein); xerC (Hypothetical protein); KUN49319.1 (Hypothetical protein); KUN46788.1 (Hypothetical protein); KUN45840.1 (Hypothetical protein); KUN45841.1 (Acetyltransferase); KUN45842.1 (Hypothetical protein); KUN45843.1 (Hypothetical protein); KUN45844.1 (DNA-binding protein); KUN45845.1 (Fatty acid-binding protein DegV); KUN45895.1 (Hypothetical protein); KUN45800.1 (Integrase); KUN45441.1 (Dihydroxyacetone kinase); KUN45488.1 (Peptidase M23); KUN44521.1 (Hypothetical protein); KUN41526.1 (Hypothetical protein); KUN40044.1 (Hypothetical protein); KUN40045.1 (Hypothetical protein); KUN40046.1 (XRE family transcriptional regulator); xerD_1 (Integrase); KUN38679.1 (Hypothetical protein); KUN38680.1 (DNA-binding protein); AQJ27_44550 (Uncharacterized protein); KUN38179.1 (Hypothetical protein); whiB_3-2 (Hypothetical protein); KUN38181.1 (Hypothetical protein); KUN37979.1 (Hypothetical protein); KUN37980.1 (Hypothetical protein); KUN37957.1 (Hypothetical protein); KUN37958.1 (Hypothetical protein); KUN37966.1 (Hypothetical protein); KUN37967.1 (Hypothetical protein); dprA (Hypothetical protein); KUN37273.1 (Hypothetical protein); KUN37274.1 (Hypothetical protein); KUN37275.1 (Hypothetical protein); KUN36002.1 (Hypothetical protein); KUN36003.1 (GCN5 family acetyltransferase); KUN35932.1 (Hypothetical protein); KUN35965.1 (Acetyltransferase); KUN35933.1 (Hypothetical protein); KUN35934.1 (Hypothetical protein); KUN34957.1 (Hypothetical protein); KUN34958.1 (Hypothetical protein); KUN34959.1 (Hypothetical protein); KUN34960.1 (Integrase); KUN34961.1 (Hypothetical protein); AQJ27_50705 (Uncharacterized protein); KUN33235.1 (Hypothetical protein); KUN33095.1 (Hypothetical protein); KUN33096.1 (Hypothetical protein); KUN32867.1 (Hypothetical protein) -> Mixed, incl. DNA integration, and Horizontal gene transfer
KUN49943.1 (Hypothetical protein); KUN49944.1 (Hypothetical protein); KUN49970.1 (DNA-binding protein); KUN49727.1 (Hypothetical protein); KUN49636.1 (Hypothetical protein); xerC (Hypothetical protein); KUN49319.1 (Hypothetical protein); KUN46788.1 (Hypothetical protein); KUN45840.1 (Hypothetical protein); KUN45841.1 (Acetyltransferase); KUN45842.1 (Hypothetical protein); KUN45843.1 (Hypothetical protein); KUN45844.1 (DNA-binding protein); KUN45845.1 (Fatty acid-binding protein DegV); KUN45895.1 (Hypothetical protein); KUN45800.1 (Integrase); KUN45441.1 (Dihydroxyacetone kinase); KUN45488.1 (Peptidase M23); KUN44521.1 (Hypothetical protein); KUN41526.1 (Hypothetical protein); KUN40044.1 (Hypothetical protein); KUN40045.1 (Hypothetical protein); KUN40046.1 (XRE family transcriptional regulator); xerD_1 (Integrase); KUN38679.1 (Hypothetical protein); KUN38680.1 (DNA-binding protein); AQJ27_44550 (Uncharacterized protein); KUN38179.1 (Hypothetical protein); whiB_3-2 (Hypothetical protein); KUN38181.1 (Hypothetical protein); KUN37966.1 (Hypothetical protein); KUN37967.1 (Hypothetical protein); dprA (Hypothetical protein); KUN37273.1 (Hypothetical protein); KUN37274.1 (Hypothetical protein); KUN37275.1 (Hypothetical protein); KUN36002.1 (Hypothetical protein); KUN36003.1 (GCN5 family acetyltransferase); KUN35932.1 (Hypothetical protein); AQJ27_50705 (Uncharacterized protein); KUN33235.1 (Hypothetical protein); KUN33095.1 (Hypothetical protein); KUN33096.1 (Hypothetical protein) -> Mixed, incl. DNA integration, and Horizontal gene transfer
KUN49943.1 (Hypothetical protein); KUN49944.1 (Hypothetical protein); KUN49970.1 (DNA-binding protein); KUN49727.1 (Hypothetical protein); KUN49636.1 (Hypothetical protein); xerC (Hypothetical protein); KUN49319.1 (Hypothetical protein); KUN45800.1 (Integrase); KUN45488.1 (Peptidase M23); KUN44521.1 (Hypothetical protein); KUN41526.1 (Hypothetical protein); KUN40044.1 (Hypothetical protein); KUN40045.1 (Hypothetical protein); KUN40046.1 (XRE family transcriptional regulator); xerD_1 (Integrase); KUN38679.1 (Hypothetical protein); KUN38680.1 (DNA-binding protein); KUN35932.1 (Hypothetical protein); AQJ27_50705 (Uncharacterized protein); KUN33235.1 (Hypothetical protein); KUN33095.1 (Hypothetical protein); KUN33096.1 (Hypothetical protein) -> DNA integration, and protein-DNA covalent cross-linking
KUN49727.1 (Hypothetical protein); KUN49636.1 (Hypothetical protein); xerC (Hypothetical protein); KUN49319.1 (Hypothetical protein); KUN45800.1 (Integrase); KUN45488.1 (Peptidase M23); KUN44521.1 (Hypothetical protein); KUN41526.1 (Hypothetical protein); KUN40044.1 (Hypothetical protein); KUN40045.1 (Hypothetical protein); KUN40046.1 (XRE family transcriptional regulator); xerD_1 (Integrase); KUN35932.1 (Hypothetical protein); AQJ27_50705 (Uncharacterized protein); KUN33235.1 (Hypothetical protein); KUN33095.1 (Hypothetical protein) -> DNA integration, and protein-DNA covalent cross-linking
KUN49636.1 (Hypothetical protein); xerC (Hypothetical protein); KUN49319.1 (Hypothetical protein); KUN45800.1 (Integrase); KUN45488.1 (Peptidase M23); KUN44521.1 (Hypothetical protein); KUN41526.1 (Hypothetical protein); KUN35932.1 (Hypothetical protein); AQJ27_50705 (Uncharacterized protein); KUN33235.1 (Hypothetical protein); KUN33095.1 (Hypothetical protein) -> DNA integration, and protein-DNA covalent cross-linking
KUN45488.1 (Peptidase M23); KUN41526.1 (Hypothetical protein); AQJ27_50705 (Uncharacterized protein); KUN33235.1 (Hypothetical protein); KUN33095.1 (Hypothetical protein) -> Mixed, incl. protein-DNA covalent cross-linking, and Integrase activity
KUN49452.1 (Succinate dehydrogenase); KUN47067.1 (Succinate dehydrogenase); KUN47068.1 (Succinate dehydrogenase); KUN46230.1 (Catalyzes the fumarate and succinate interconversion); sdhA-2 (Part of four member succinate dehydrogenase enzyme complex that forms ) -> Succinate dehydrogenase/Fumarate reductase transmembrane subunit, and FAD-dependent oxidoreductase SdhA/FrdA/AprA
KUN46788.1 (Hypothetical protein); KUN45840.1 (Hypothetical protein); KUN45841.1 (Acetyltransferase); KUN45842.1 (Hypothetical protein); KUN45843.1 (Hypothetical protein); KUN45844.1 (DNA-binding protein); KUN45845.1 (Fatty acid-binding protein DegV); KUN45895.1 (Hypothetical protein); KUN45441.1 (Dihydroxyacetone kinase); AQJ27_44550 (Uncharacterized protein); KUN38179.1 (Hypothetical protein); whiB_3-2 (Hypothetical protein); KUN38181.1 (Hypothetical protein); KUN37966.1 (Hypothetical protein); KUN37967.1 (Hypothetical protein); dprA (Hypothetical protein); KUN36002.1 (Hypothetical protein); KUN36003.1 (GCN5 family acetyltransferase) -> Mixed, incl. Horizontal gene transfer, and Alditol metabolic process
KUN46788.1 (Hypothetical protein); KUN45840.1 (Hypothetical protein); KUN45841.1 (Acetyltransferase); KUN45842.1 (Hypothetical protein); KUN45843.1 (Hypothetical protein); KUN45844.1 (DNA-binding protein); KUN45845.1 (Fatty acid-binding protein DegV); KUN45895.1 (Hypothetical protein); KUN45441.1 (Dihydroxyacetone kinase); KUN37966.1 (Hypothetical protein); KUN37967.1 (Hypothetical protein); dprA (Hypothetical protein) -> Mixed, incl. Horizontal gene transfer, and Lipid-binding
KUN46788.1 (Hypothetical protein); KUN45840.1 (Hypothetical protein); KUN45841.1 (Acetyltransferase); KUN45842.1 (Hypothetical protein); KUN45843.1 (Hypothetical protein); KUN45844.1 (DNA-binding protein); dprA (Hypothetical protein) -> Mixed, incl. Horizontal gene transfer, and N-acetyltransferase
KUN34957.1 (Hypothetical protein); KUN34958.1 (Hypothetical protein); KUN34959.1 (Hypothetical protein); KUN34960.1 (Integrase); KUN34961.1 (Hypothetical protein) -> Mixed, incl. Integrase-like, catalytic domain superfamily
KUN49459.1 (Hypothetical protein); KUN49460.1 (NADH dehydrogenase); KUN49461.1 (Hypothetical protein); KUN48542.1 (Hypothetical protein); KUN47415.1 (C4-dicarboxylate ABC transporter); KUN47417.1 (Hypothetical protein); KUN47418.1 (Hypothetical protein); KUN47419.1 (Hypothetical protein); KUN47420.1 (Hypothetical protein); KUN47421.1 (Hypothetical protein); KUN47422.1 (Hypothetical protein); KUN47423.1 (Hypothetical protein); KUN42390.1 (Hypothetical protein); KUN41386.1 (Peroxiredoxin); KUN41387.1 (Hypothetical protein); KUN41389.1 (Hypothetical protein); KUN34585.1 (Hypothetical protein) -> Mostly uncharacterized, incl. Voltage-dependent anion channel, and Ribbon-helix-helix protein, copG family
KUN48542.1 (Hypothetical protein); KUN47415.1 (C4-dicarboxylate ABC transporter); KUN47417.1 (Hypothetical protein); KUN47418.1 (Hypothetical protein); KUN47419.1 (Hypothetical protein); KUN47420.1 (Hypothetical protein); KUN47421.1 (Hypothetical protein); KUN47422.1 (Hypothetical protein); KUN47423.1 (Hypothetical protein); KUN42390.1 (Hypothetical protein); KUN34585.1 (Hypothetical protein) -> Mostly uncharacterized, incl. Voltage-dependent anion channel, and Ribbon-helix-helix protein, copG family
KUN47419.1 (Hypothetical protein); KUN47420.1 (Hypothetical protein); KUN47421.1 (Hypothetical protein); KUN47422.1 (Hypothetical protein); KUN47423.1 (Hypothetical protein) -> Mixed, incl. Ribbon-helix-helix protein, copG family, and SinI-like, DNA-binding domain
KUN49459.1 (Hypothetical protein); KUN49460.1 (NADH dehydrogenase); KUN49461.1 (Hypothetical protein); KUN41386.1 (Peroxiredoxin); KUN41387.1 (Hypothetical protein); KUN41389.1 (Hypothetical protein) -> Mixed, incl. Small Multidrug Resistance protein, and Alternative NADH dehydrogenase
KUN48046.1 (Hypothetical protein); KUN41341.1 (Hypothetical protein); KUN38359.1 (Hypothetical protein); KUN38294.1 (Hypothetical protein); KUN38295.1 (Hypothetical protein); KUN38306.1 (Hypothetical protein); KUN38296.1 (Hypothetical protein); KUN38297.1 (Hypothetical protein); KUN38298.1 (Hypothetical protein); KUN38299.1 (Hypothetical protein); KUN38300.1 (Hypothetical protein); KUN37974.1 (GCN5 family acetyltransferase); attT (Hypothetical protein); KUN35956.1 (Transcriptional regulator); KUN35957.1 (MFS transporter) -> Mixed, incl. YjgF/YER057c/UK114 family, and Acetyltransferase (GNAT) domain
KUN38295.1 (Hypothetical protein); KUN38306.1 (Hypothetical protein); KUN38296.1 (Hypothetical protein); KUN38297.1 (Hypothetical protein); KUN38298.1 (Hypothetical protein); KUN38299.1 (Hypothetical protein) -> Mostly uncharacterized, incl. Cro/C1-type helix-turn-helix domain
KUN48046.1 (Hypothetical protein); KUN41341.1 (Hypothetical protein); KUN38359.1 (Hypothetical protein); KUN37974.1 (GCN5 family acetyltransferase); attT (Hypothetical protein); KUN35956.1 (Transcriptional regulator); KUN35957.1 (MFS transporter) -> Mixed, incl. YjgF/YER057c/UK114 family, and DNA synthesis involved in DNA repair
KUN46711.1 (Glycoside hydrolase); KUN46119.1 (Hypothetical protein); KUN44592.1 (Hypothetical protein); KUN44593.1 (Hypothetical protein); KUN44834.1 (Hypothetical protein); KUN44597.1 (Hypothetical protein); KUN44812.1 (PadR family transcriptional regulator); KUN43954.1 (Hypothetical protein); KUN43955.1 (Hypothetical protein); KUN43956.1 (Flotillin); folD_1 (Hypothetical protein); KUN44036.1 (Hypothetical protein); KUN44039.1 (Hypothetical protein); KUN43500.1 (Hypothetical protein); KUN43501.1 (Hypothetical protein); KUN43502.1 (Hypothetical protein); KUN37260.1 (Hypothetical protein); KUN37261.1 (Hypothetical protein); KUN37279.1 (Hypothetical protein); KUN37262.1 (ATP/GTP-binding protein); KUN37263.1 (Hypothetical protein); AQJ27_46140 (Hydrolase Nlp/P60); KUN37281.1 (Hypothetical protein); KUN37264.1 (ATP/GTP-binding protein); KUN37265.1 (Hypothetical protein) -> Mostly uncharacterized, incl. NlpC/P60 family, and AAA-like domain
KUN46119.1 (Hypothetical protein); KUN37260.1 (Hypothetical protein); KUN37261.1 (Hypothetical protein); KUN37279.1 (Hypothetical protein); KUN37262.1 (ATP/GTP-binding protein); KUN37263.1 (Hypothetical protein); AQJ27_46140 (Hydrolase Nlp/P60); KUN37281.1 (Hypothetical protein); KUN37264.1 (ATP/GTP-binding protein); KUN37265.1 (Hypothetical protein) -> Mixed, incl. AAA-like domain, and Replication-relaxation
KUN37260.1 (Hypothetical protein); KUN37261.1 (Hypothetical protein); KUN37279.1 (Hypothetical protein); KUN37262.1 (ATP/GTP-binding protein); KUN37263.1 (Hypothetical protein) -> Mixed, incl. AAA-like domain
KUN46711.1 (Glycoside hydrolase); KUN44592.1 (Hypothetical protein); KUN44593.1 (Hypothetical protein); KUN44834.1 (Hypothetical protein); KUN44597.1 (Hypothetical protein); KUN44812.1 (PadR family transcriptional regulator); KUN43954.1 (Hypothetical protein); KUN43955.1 (Hypothetical protein); KUN43956.1 (Flotillin); folD_1 (Hypothetical protein); KUN44036.1 (Hypothetical protein); KUN44039.1 (Hypothetical protein) -> Mixed, incl. NlpC/P60 family, and Flotillin family
KUN46711.1 (Glycoside hydrolase); KUN44812.1 (PadR family transcriptional regulator); KUN43954.1 (Hypothetical protein); KUN43955.1 (Hypothetical protein); KUN43956.1 (Flotillin); KUN44039.1 (Hypothetical protein) -> Mixed, incl. Flotillin family, and Virulence activator alpha C-term
KUN49372.1 (Succinate dehydrogenase); sdhA (Part of four member succinate dehydrogenase enzyme complex that forms ); KUN49374.1 (Succinate dehydrogenase); sucD (succinyl-CoA synthetase subunit alpha); sucC2 (succinyl-CoA synthetase subunit beta) -> CoA-ligase, and 4Fe-4S binding domain
KUN47033.1 (Hypothetical protein); KUN38290.1 (Hypothetical protein); KUN38291.1 (Hypothetical protein); KUN38305.1 (Hypothetical protein); KUN38292.1 (Hypothetical protein); KUN38293.1 (Hypothetical protein) -> Mixed, incl. Toxin-antitoxin complex, and Nuclease-related domain
KUN48727.1 (Hypothetical protein); KUN48728.1 (Hypothetical protein); KUN48729.1 (Hypothetical protein); KUN48730.1 (Hypothetical protein); KUN47034.1 (Hypothetical protein); KUN47035.1 (Hypothetical protein); KUN47036.1 (Hypothetical protein); KUN47037.1 (Hypothetical protein); KUN47038.1 (Hypothetical protein); KUN47039.1 (Hypothetical protein); KUN47040.1 (Hypothetical protein); KUN47041.1 (Hypothetical protein); KUN47042.1 (Hypothetical protein); KUN47043.1 (Hypothetical protein); KUN40877.1 (Hypothetical protein); KUN40878.1 (Hypothetical protein); KUN40879.1 (Hypothetical protein); KUN40880.1 (Hypothetical protein); KUN40881.1 (DNA-binding protein); KUN40882.1 (Hypothetical protein); KUN38250.1 (Hypothetical protein); KUN38251.1 (Hypothetical protein); KUN38252.1 (Hypothetical protein); KUN38253.1 (Hypothetical protein); KUN38254.1 (Hypothetical protein); KUN38255.1 (Hypothetical protein); traA (Hypothetical protein); KUN38258.1 (Hypothetical protein); KUN38259.1 (Hypothetical protein); KUN38260.1 (Hypothetical protein); KUN38303.1 (Hypothetical protein); KUN38261.1 (Hypothetical protein); KUN38262.1 (Hypothetical protein); KUN38263.1 (Hypothetical protein); KUN38264.1 (Hypothetical protein); KUN38265.1 (Hypothetical protein); KUN38266.1 (Hypothetical protein); KUN38267.1 (Hypothetical protein); KUN38268.1 (Hypothetical protein) -> Mostly uncharacterized, incl. Bacterial CdiA-CT RNAse A domain, and CdiI immunity protein
KUN48727.1 (Hypothetical protein); KUN48728.1 (Hypothetical protein); KUN48729.1 (Hypothetical protein); KUN48730.1 (Hypothetical protein); KUN47034.1 (Hypothetical protein); KUN47035.1 (Hypothetical protein); KUN47036.1 (Hypothetical protein); KUN47037.1 (Hypothetical protein); KUN47038.1 (Hypothetical protein); KUN47039.1 (Hypothetical protein); KUN47040.1 (Hypothetical protein); KUN47041.1 (Hypothetical protein); KUN47042.1 (Hypothetical protein); KUN47043.1 (Hypothetical protein); KUN38250.1 (Hypothetical protein); KUN38251.1 (Hypothetical protein); KUN38252.1 (Hypothetical protein); KUN38253.1 (Hypothetical protein); KUN38254.1 (Hypothetical protein); KUN38255.1 (Hypothetical protein); traA (Hypothetical protein); KUN38258.1 (Hypothetical protein); KUN38259.1 (Hypothetical protein); KUN38260.1 (Hypothetical protein); KUN38303.1 (Hypothetical protein); KUN38261.1 (Hypothetical protein); KUN38262.1 (Hypothetical protein); KUN38263.1 (Hypothetical protein); KUN38264.1 (Hypothetical protein); KUN38265.1 (Hypothetical protein); KUN38266.1 (Hypothetical protein); KUN38267.1 (Hypothetical protein); KUN38268.1 (Hypothetical protein) -> Mostly uncharacterized, incl. Bacterial CdiA-CT RNAse A domain, and CdiI immunity protein
KUN38250.1 (Hypothetical protein); KUN38251.1 (Hypothetical protein); KUN38252.1 (Hypothetical protein); KUN38253.1 (Hypothetical protein); KUN38254.1 (Hypothetical protein); KUN38255.1 (Hypothetical protein); traA (Hypothetical protein); KUN38258.1 (Hypothetical protein); KUN38259.1 (Hypothetical protein); KUN38260.1 (Hypothetical protein); KUN38303.1 (Hypothetical protein); KUN38261.1 (Hypothetical protein); KUN38262.1 (Hypothetical protein); KUN38263.1 (Hypothetical protein); KUN38264.1 (Hypothetical protein); KUN38265.1 (Hypothetical protein); KUN38266.1 (Hypothetical protein); KUN38267.1 (Hypothetical protein); KUN38268.1 (Hypothetical protein) -> Mostly uncharacterized, incl. This entry represents the putative helicase A859L PUBMED:11897024., and Peptidase M41-like
traA (Hypothetical protein); KUN38258.1 (Hypothetical protein); KUN38259.1 (Hypothetical protein); KUN38260.1 (Hypothetical protein); KUN38303.1 (Hypothetical protein); KUN38261.1 (Hypothetical protein); KUN38262.1 (Hypothetical protein); KUN38263.1 (Hypothetical protein); KUN38264.1 (Hypothetical protein); KUN38265.1 (Hypothetical protein); KUN38266.1 (Hypothetical protein); KUN38267.1 (Hypothetical protein); KUN38268.1 (Hypothetical protein) -> Mostly uncharacterized, incl. Peptidase M41-like, and Chromosome segregation
KUN38261.1 (Hypothetical protein); KUN38262.1 (Hypothetical protein); KUN38263.1 (Hypothetical protein); KUN38264.1 (Hypothetical protein); KUN38265.1 (Hypothetical protein); KUN38266.1 (Hypothetical protein); KUN38267.1 (Hypothetical protein); KUN38268.1 (Hypothetical protein) -> Mostly uncharacterized, incl. Peptidase M41-like
traA (Hypothetical protein); KUN38258.1 (Hypothetical protein); KUN38259.1 (Hypothetical protein); KUN38260.1 (Hypothetical protein); KUN38303.1 (Hypothetical protein) -> Mixed, incl. Chromosome segregation
